Sulfur metabolism - Candidatus Melainabacteria bacterium MEL.A1
KEGG pathway mbf00920
Organism: Candidatus Melainabacteria bacterium MEL.A1 (Prokaryotes > Bacteria > Melainabacteria > unclassified Melainabacteria)
Derived from the reference map by orthology, which does not show that the pathway is active here.
Class: Metabolism > Energy metabolism

Cysteine biosynthesis, serine => cysteine (module M00021, complete in this genome)
1) L-Serine => O-Acetyl-L-serine. L-Serine + Acetyl-CoA <=> O-Acetyl-L-serine + CoA (R00586, EC 2.3.1.30). Catalysed by serine O-acetyltransferase: BHV42_06810.
2) O-Acetyl-L-serine + Hydrogen sulfide => L-Cysteine. O-Acetyl-L-serine + Hydrogen sulfide <=> L-Cysteine + Acetate (R00897, EC 2.5.1.47). Catalysed by cysteine synthase: BHV42_08730.

Further reactions
  3'-Phosphoadenylyl sulfate => Adenylyl sulfate. 3'-Phosphoadenylyl sulfate + H2O <=> Adenylyl sulfate + Orthophosphate (R00508, EC 3.1.3.7). Catalysed by bifunctional oligoribonuclease and PAP phosphatase NrnA: BHV42_06395.

Modules complete in this genome
  Cysteine biosynthesis, serine => cysteine (M00021)
